One subsystem of Path2Models BMID000000141431, a genome-scale metabolic model of Selaginella moellendorffii: 3 reactions and 7 genes.
The model assigns no subsystems; reactions are grouped by the KEGG pathway of their KEGG reaction, so a group may be only a fragment of its pathway. Arrows are two-way because the pipeline did not curate directions.

- 16-hydroxypalmitate + feruloyl-CoA <-> CoA + 16-feruloyloxypalmitate in the intracellular. feruloyl-CoA:16-hydroxypalmitate feruloyltransferase (EC 2.3.1.188), encoded by LOC9663446 or LOC9641869. KEGG R09106.
- 2 H(+) + acyl-CoA + 2 NADPH <-> CoA + 2 NADP(+) + a primary alcohol in the intracellular. long-chain-primary-alcohol:NADP+ oxidoreductase (CoA-acylating) (EC 1.2.1.-), encoded by LOC9636880 or LOC9641475 or LOC9643569. KEGG R09470.
- carbon monoxide(1+) + A <-> Long-chain aldehyde in the intracellular. aldehyde decarbonylase (EC 4.1.99.5), encoded by LOC9636370 or LOC9654118. KEGG R09466.

Genes: LOC9663446, LOC9641869, LOC9636880, LOC9641475, LOC9643569, LOC9636370, LOC9654118

Subsystem: Cutin, suberine and wax biosynthesis